MapMan bin: Secondary metabolism > terpenoids > carotenoid biosynthesis > xanthophylls > violaxanthin de-epoxidase (VDE)
Species: Capsicum annuum
Database: MapMan bin assignment (PLAZA 5.0)
Identifier: 9.1.6.2.2
Parent bin: Secondary metabolism > terpenoids > carotenoid biosynthesis > xanthophylls

Genes assigned to this bin (1):
- CAN.G29.20
